ITGB2
Organism: Callithrix jacchus

Ligands in cell-cell communication lists:
C3: listed by ConnectomeDB2025; inferred from the human pair; PMID 4062888
CCN1: listed by ConnectomeDB2025; inferred from the human pair; PMID 12036876, 12736251
CCN2: listed by ConnectomeDB2025; inferred from the human pair; PMID 12036876, 12736251
CD40LG (CD40 ligand): listed by ConnectomeDB2025; inferred from the human pair; PMID 17372166, 22461623
CFH: listed by ConnectomeDB2025; inferred from the human pair; PMID 9558116
EDIL3: listed by ConnectomeDB2025; inferred from the human pair; PMID 22447028
F10: listed by ConnectomeDB2025; inferred from the human pair; PMID 2835359
F11R: listed by ConnectomeDB2025; inferred from the human pair; PMID 11812992, 15528364
FCER2: listed by ConnectomeDB2025; inferred from the human pair; PMID 7621072
FGA: listed by ConnectomeDB2025; inferred from the human pair; PMID 11588042, 1671533
FGG: listed by ConnectomeDB2025; inferred from the human pair; PMID 16601240
GP1BA: listed by ConnectomeDB2025; inferred from the human pair; PMID 14530377
HP: listed by ConnectomeDB2025; inferred from the human pair; PMID 8786317
ICAM1: listed by ConnectomeDB2025; inferred from the human pair; PMID 11353828, 14507735, 15728350, 16252253, 22996336, 9780171
ICAM2: listed by ConnectomeDB2025; inferred from the human pair; PMID 11353828, 15728350, 9786897
ICAM3: listed by ConnectomeDB2025; inferred from the human pair; PMID 11353828, 15728350, 7822326, 7905020
ICAM4: listed by ConnectomeDB2025; inferred from the human pair; PMID 10846180, 15355350, 16985175
ICAM5: listed by ConnectomeDB2025; inferred from the human pair; PMID 10741396, 8995416
ISG15: listed by ConnectomeDB2025; inferred from the human pair; PMID 29100055
JAM3: listed by ConnectomeDB2025; inferred from the human pair; PMID 12208882, 16093349
KNG1: listed by ConnectomeDB2025; inferred from the human pair; PMID 10845911
PTN: listed by ConnectomeDB2025; inferred from the human pair; PMID 28939773
SPON2: listed by ConnectomeDB2025; inferred from the human pair; PMID 16105980
THY1: listed by ConnectomeDB2025; inferred from the human pair; PMID 15004192, 15850796
VCAM1: listed by ConnectomeDB2025; inferred from the human pair; PMID 10438935